Organism: Arabidopsis thaliana
Source: MapMan bin assignment (MapMan store resource 532)

Genes assigned to this bin (4):
AT1G15670, AT1G80440, AT2G44130, AT3G59940

MapMan bin: Secondary metabolism > phenolics > p-coumaroyl-CoA biosynthesis > phenylalanine ammonia lyase activity > substrate(PAL) adaptor of regulatory SCF ubiquitin ligase (KFB-PAL)
Identifier: 9.2.1.1.2
Parent bin: Secondary metabolism > phenolics > p-coumaroyl-CoA biosynthesis > phenylalanine ammonia lyase activity
